GMP biosynthesis in Blastococcus tunisiensis

Class: Purine metabolism. Proteins placed by automatic annotation (unreviewed entries).

Sub-pathway: GMP from XMP (L-Gln route)
Step 1 of 1: GMP synthase (glutamine-hydrolyzing) (EC 6.3.5.2). Genes: guaA (SAMN05216574_101289, A0A1I1W901)
  XMP + L-glutamine + ATP + H2O = GMP + L-glutamate + AMP + diphosphate + 2 H(+) [RHEA:11680]
